Pathway: Other types of O-glycan biosynthesis - Mycetomoellerius zeteki
KEGG pathway mzt00514
Organism: Mycetomoellerius zeteki (Eukaryotes > Animals > Insects > Hymenoptera)
Genes are placed on KEGG's reference pathway by orthology. The organism may not use every step.
Only part of this genome's gene assignments is listed here.
Class: Metabolism > Glycan biosynthesis and metabolism

Reactions
- UDP-N-acetyl-D-galactosamine + [Protein]-L-serine <=> UDP + Tn antigen (R05907, EC 2.4.1.41). Catalysed by polypeptide N-acetylgalactosaminyltransferase: 108720778, Pgant5 (108720827), Pgant2 (108721404), Pgant9 (108722758), Pgant7 (108723237), 108725881, Pgant35A (108727096), 108730126.
- UDP-D-galactose + Tn antigen <=> UDP + Thomsen-Friedenreich antigen (R05908, EC 2.4.1.122). Catalysed by glycoprotein-N-acetylgalactosamine 3-beta-galactosyltransferase: C1GalTA (108720400), 108722916.
- Dolichyl phosphate D-mannose + [Protein]-L-serine <=> Dolichyl phosphate + G13027 (R07620, EC 2.4.1.109). Catalysed by dolichyl-phosphate-mannose-protein mannosyltransferase: twisted (108720530), rt (108720618).
- UDP-D-xylose + G13051 <=> UDP + G03532 (R09290, EC 2.4.2.42). Catalysed by UDP-D-xylose:beta-D-glucoside alpha-1,3-D-xylosyltransferase: shams (108722223).
- GDP-L-fucose + [Protein]-L-serine <=> GDP + G13052 (R09295, EC 2.4.1.221). Catalysed by peptide-O-fucosyltransferase: O-fut1 (108720945), O-fut2 (108726442).
- UDP-N-acetyl-D-glucosamine + G13052 <=> UDP + G13053 (R09296, EC 2.4.1.222). Catalysed by fringe: fng (108731565).
- UDP-N-acetyl-D-glucosamine + [Protein]-L-serine <=> UDP + G12573 (R09304, EC 2.4.1.255). Catalysed by protein O-GlcNAc transferase: sxc (108724280); EGF domain-specific O-GlcNAc transferase: Eogt (108724787).
- UDP-D-glucose + [Protein]-L-serine <=> UDP + G13051 (R09315, EC 2.4.1.376). Catalysed by EGF-domain serine glucosyl/xylosyltransferase: 108731970.
- UDP-D-glucose + G13052 <=> UDP + G10981 (R09316, EC 2.4.1.-). Catalysed by UDP-glucose:O-linked fucose beta-1,3-glucosyltransferase: 108731717.
- UDP-D-glucuronate + Thomsen-Friedenreich antigen <=> UDP + Glucuronylated core 1 glycans (linear) (R12482, EC 2.4.1.135). Catalysed by beta-1,3-glucuronyltransferase P: GlcAT-P (108726531).
- UDP-D-xylose + G03532 <=> UDP + G10913 (R12637, EC 2.4.2.62). Catalysed by xylosyl alpha-1,3-xylosyltransferase: Xxylt (108729841).

Other genes on the map
- FucTB (108729707): peptide-O-fucosyltransferase [K09669; EC 2.4.1.221]
